L-valine degradation in Sphingobium algorifonticola

Class: Amino-acid degradation. Proteins placed by automatic annotation (unreviewed entries).

Member: 3-hydroxyisobutyrate dehydrogenase (EC 1.1.1.31). Genes: mmsB (ENE74_06365, A0A437J923)
  3-hydroxy-2-methylpropanoate + NAD(+) = 2-methyl-3-oxopropanoate + NADH + H(+) [RHEA:17681]
